MapMan bin: Cell cycle organisation > DNA replication > preinitiation > origin recognition complex > component ORC4
Species: Glycine max
Database: MapMan bin assignment (PLAZA 5.0)
Identifier: 13.2.1.1.4
Parent bin: Cell cycle organisation > DNA replication > preinitiation > origin recognition complex

Genes assigned to this bin (2):
- LOC100800582 (origin of replication complex subunit 4)
- LOC100799734 (origin of replication complex subunit 4)
